Chorismate biosynthesis in Xanthomonas graminis pv. arrhenatheri LMG 727

Class: Metabolic intermediate biosynthesis. Proteins placed by automatic annotation (unreviewed entries).

Sub-pathway: chorismate from D-erythrose 4-phosphate and phosphoenolpyruvate
Step 1 of 7: 3-deoxy-7-phosphoheptulonate synthase (EC 2.5.1.54). Genes: aroG (XTALMG727_3048, A0A0K3A1N8)
  D-erythrose 4-phosphate + phosphoenolpyruvate + H2O = 7-phospho-2-dehydro-3-deoxy-D-arabino-heptonate + phosphate [RHEA:14717]
Step 2 of 7: 3-dehydroquinate synthase (EC 4.2.3.4). Genes: aroB (XTALMG727_1579, A0A0K2ZK61)
  7-phospho-2-dehydro-3-deoxy-D-arabino-heptonate = 3-dehydroquinate + phosphate [RHEA:21968]
Step 3 of 7: 3-dehydroquinate dehydratase (EC 4.2.1.10). Genes: aroQ (XTALMG727_3056, A0A0K2ZXA6), XTALMG727_3539 (A0A0K3A1F0), XTALMG727_3538 (A0A0K3A8D3)
  3-dehydroquinate = 3-dehydroshikimate + H2O [RHEA:21096]
Step 4 of 7: shikimate dehydrogenase (NADP(+)) (EC 1.1.1.25). Genes: aroE (XTALMG727_2933, A0A0K3A0S3)
  shikimate + NADP(+) = 3-dehydroshikimate + NADPH + H(+) [RHEA:17737]
Step 5 of 7: shikimate kinase (EC 2.7.1.71). Genes: aroK (XTALMG727_1578, A0A0K2ZPK4)
  shikimate + ATP = 3-phosphoshikimate + ADP + H(+) [RHEA:13121]
Step 6 of 7: 3-phosphoshikimate 1-carboxyvinyltransferase (EC 2.5.1.19). Genes: aroA (XTALMG727_2617, A0A0K2ZTR0)
  3-phosphoshikimate + phosphoenolpyruvate = 5-O-(1-carboxyvinyl)-3-phosphoshikimate + phosphate [RHEA:21256]
Step 7 of 7: chorismate synthase (EC 4.2.3.5). Genes: aroC (XTALMG727_1475, A0A0K2ZLK6)
  5-O-(1-carboxyvinyl)-3-phosphoshikimate = chorismate + phosphate [RHEA:21020]
